Target: Dock1
Organism: Mus musculus (translated from human by orthology)
Identifier: Q8BUR4
Protein name: Dedicator of cytokinesis protein 1

Regulation collected from pathway and interaction resources:
- Phosphorylation at Thr1772 by Mapk1 [PhosphoSite, SIGNOR; PMID 22028470]